One subsystem of EMBL GEMs Petrimonas mucosa, a genome-scale metabolic model of Petrimonas mucosa: 79 reactions and 11 genes.
The model file names no subsystems; reactions are grouped by the subsystem or pathway that their identifiers have in BiGG, VMH, KEGG or MetaCyc, so a group may be only a fragment of its pathway.

1. 2-acyl-glycerophospho-ethanolamine acyltransferase (n-C16:0), EC 2.3.1.40
   2-Acyl-sn-glycero-3-phosphoethanolamine (n-C16:0) + ATP + Hexadecanoate (n-C16:0) -> AMP + Phosphatidylethanolamine (dihexadecanoyl, n-C16:0) + Diphosphate  (cytosol)
   Genes: WP_071136164.1

2. 2-acyl-glycerophospho-ethanolamine acyltransferase (n-C18:0), EC 2.3.1.40
   2-Acyl-sn-glycero-3-phosphoethanolamine (n-C18:0) + ATP + Octadecanoate (n-C18:0) -> AMP + Phosphatidylethanolamine (dioctadecanoyl, n-C18:0) + Diphosphate  (cytosol)
   Genes: WP_071136164.1

3. 2-acyl-glycerophospho-glycerol acyltransferase (n-C16:0)
   2-Acyl-sn-glycero-3-phosphoglycerol (n-C16:0) + ATP + Hexadecanoate (n-C16:0) -> AMP + Phosphatidylglycerol (dihexadecanoyl, n-C16:0) + Diphosphate  (cytosol)
   Genes: WP_071136164.1

4. 2-acyl-glycerophospho-glycerol acyltransferase (n-C18:0)
   2-Acyl-sn-glycero-3-phosphoglycerol (n-C18:0) + ATP + Octadecanoate (n-C18:0) -> AMP + Phosphatidylglycerol (dioctadecanoyl, n-C18:0) + Diphosphate  (cytosol)
   Genes: WP_071136164.1

5. Diacylglycerol kinase (n-C16:0), EC 2.7.1.107
   1,2-Diacyl-sn-glycerol (dihexadecanoyl, n-C16:0) + ATP -> ADP + H+ + 1,2-dihexadecanoyl-sn-glycerol 3-phosphate  (cytosol)

6. CDP-diacylglycerol synthetase (n-C16:0), EC 2.7.7.41
   CTP + H+ + 1,2-dihexadecanoyl-sn-glycerol 3-phosphate -> CDP-1,2-dihexadecanoylglycerol + Diphosphate  (cytosol)
   Genes: WP_071138087.1 or WP_083373237.1

7. Phosphatidylserine syntase (n-C16:0), EC 2.7.8.8
   CDP-1,2-dihexadecanoylglycerol + L-Serine -> CMP + H+ + Phosphatidylserine (dihexadecanoyl, n-C16:0)  (cytosol)
   Genes: WP_071137737.1

8. Phosphatidylserine decarboxylase (n-C16:0), EC 4.1.1.65
   H+ + Phosphatidylserine (dihexadecanoyl, n-C16:0) -> CO2 + Phosphatidylethanolamine (dihexadecanoyl, n-C16:0)  (cytosol)
   Genes: WP_071137736.1

9. Lysophospholipase L2 (2-acylglycerophosphotidate, n-C18:1)
   2-octadec-11-enoyl-sn-glycerol 3-phosphate + H2O -> Glycerol 3-phosphate + 2 H+ + Octadecenoate (n-C18:1)  (cytosol)

10. Glycerol-3-phosphate acyltransferase (C12:0), EC 2.3.1.15
   Dodecanoyl-ACP (n-C12:0ACP) + Glycerol 3-phosphate -> 1-dodecanoyl-sn-glycerol 3-phosphate + Acyl carrier protein  (cytosol)

11. 1-tetradecanoyl-sn-glycerol 3-phosphate O-acyltransferase (n-C12:0), EC 2.3.1.51
   1-dodecanoyl-sn-glycerol 3-phosphate + Dodecanoyl-ACP (n-C12:0ACP) -> Acyl carrier protein + 1,2-didodecanoyl-sn-glycerol 3-phosphate  (cytosol)
   Genes: WP_071136817.1

12. CDP-diacylglycerol synthetase (n-C12:0), EC 2.7.7.41
   CTP + H+ + 1,2-didodecanoyl-sn-glycerol 3-phosphate -> CDP-1,2-didodecanoylglycerol + Diphosphate  (cytosol)
   Genes: WP_071138087.1 or WP_083373237.1

13. Phosphatidylserine syntase (n-C12:0), EC 2.7.8.8
   CDP-1,2-didodecanoylglycerol + L-Serine -> CMP + H+ + Phosphatidylserine (didodecanoyl, n-C12:0)  (cytosol)
   Genes: WP_071137737.1

14. Phosphatidylserine decarboxylase (n-C12:0), EC 4.1.1.65
   H+ + Phosphatidylserine (didodecanoyl, n-C12:0) -> CO2 + Phosphatidylethanolamine (didodecanoyl, n-C12:0)  (cytosol)
   Genes: WP_071137736.1

15. Glycerol-3-phosphate acyltransferase (C14:0), EC 2.3.1.15
   Glycerol 3-phosphate + Myristoyl-ACP (n-C14:0ACP) -> 1-tetradecanoyl-sn-glycerol 3-phosphate + Acyl carrier protein  (cytosol)

16. 1-tetradecanoyl-sn-glycerol 3-phosphate O-acyltransferase (n-C14:0), EC 2.3.1.51
   1-tetradecanoyl-sn-glycerol 3-phosphate + Myristoyl-ACP (n-C14:0ACP) -> Acyl carrier protein + 1,2-ditetradecanoyl-sn-glycerol 3-phosphate  (cytosol)
   Genes: WP_071136817.1

17. CDP-diacylglycerol synthetase (n-C14:0), EC 2.7.7.41
   CTP + H+ + 1,2-ditetradecanoyl-sn-glycerol 3-phosphate -> CDP-1,2-ditetradecanoylglycerol + Diphosphate  (cytosol)
   Genes: WP_071138087.1 or WP_083373237.1

18. Phosphatidylserine syntase (n-C14:0)
   CDP-1,2-ditetradecanoylglycerol + L-Serine -> CMP + H+ + Phosphatidylserine (ditetradecanoyl, n-C14:0)  (cytosol)
   Genes: WP_071137737.1

19. Phosphatidylserine decarboxylase (n-C14:0)
   H+ + Phosphatidylserine (ditetradecanoyl, n-C14:0) -> CO2 + Phosphatidylethanolamine (ditetradecanoyl, n-C14:0)  (cytosol)
   Genes: WP_071137736.1

20. Glycerol-3-phosphate acyltransferase (C14:1), EC 2.3.1.15
   Glycerol 3-phosphate + Cis-tetradec-7-enoyl-[acyl-carrier protein] (n-C14:1) -> 1-tetradec-7-enoyl-sn-glycerol 3-phosphate + Acyl carrier protein  (cytosol)

21. 1-tetradec-7-enoyl-sn-glycerol 3-phosphate O-acyltransferase (n-C14:1), EC 2.3.1.51
   1-tetradec-7-enoyl-sn-glycerol 3-phosphate + Cis-tetradec-7-enoyl-[acyl-carrier protein] (n-C14:1) -> Acyl carrier protein + 1,2-ditetradec-7-enoyl-sn-glycerol 3-phosphate  (cytosol)
   Genes: WP_071136817.1

22. CDP-diacylglycerol synthetase (n-C14:1), EC 2.7.7.41
   CTP + H+ + 1,2-ditetradec-7-enoyl-sn-glycerol 3-phosphate -> CDP-1,2-ditetradec-7-enoylglycerol + Diphosphate  (cytosol)
   Genes: WP_083373237.1

23. Phosphatidylglycerol synthase (n-C14:1)
   CDP-1,2-ditetradec-7-enoylglycerol + Glycerol 3-phosphate -> CMP + H+ + Phosphatidylglycerophosphate (ditetradec-7-enoyl, n-C14:1)  (cytosol)

24. Glycerol-3-phosphate acyltransferase (C16:0), EC 2.3.1.15
   Glycerol 3-phosphate + Palmitoyl-ACP (n-C16:0ACP) -> 1-hexadecanoyl-sn-glycerol 3-phosphate + Acyl carrier protein  (cytosol)

25. 1-hexadecanoyl-sn-glycerol 3-phosphate O-acyltransferase (n-C16:0), EC 2.3.1.51
   1-hexadecanoyl-sn-glycerol 3-phosphate + Palmitoyl-ACP (n-C16:0ACP) -> Acyl carrier protein + 1,2-dihexadecanoyl-sn-glycerol 3-phosphate  (cytosol)
   Genes: WP_071136817.1

26. Glycerol-3-phosphate acyltransferase (C16:1), EC 2.3.1.15
   Glycerol 3-phosphate + Cis-hexadec-9-enoyl-[acyl-carrier protein] (n-C16:1) -> 1-hexadec-9-enoyl-sn-glycerol 3-phosphate + Acyl carrier protein  (cytosol)

27. 1-hexadec-7-enoyl-sn-glycerol 3-phosphate O-acyltransferase (n-C16:1), EC 2.3.1.51
   1-hexadec-9-enoyl-sn-glycerol 3-phosphate + Cis-hexadec-9-enoyl-[acyl-carrier protein] (n-C16:1) -> Acyl carrier protein + 1,2-dihexadec-9-enoyl-sn-glycerol 3-phosphate  (cytosol)
   Genes: WP_071136817.1

28. CDP-diacylglycerol synthetase (n-C16:1), EC 2.7.7.41
   CTP + H+ + 1,2-dihexadec-9-enoyl-sn-glycerol 3-phosphate -> CDP-1,2-dihexadec-9-enoylglycerol + Diphosphate  (cytosol)
   Genes: WP_071138087.1 or WP_083373237.1

29. Phosphatidylglycerol synthase (n-C16:1), EC 2.7.8.5
   CDP-1,2-dihexadec-9-enoylglycerol + Glycerol 3-phosphate -> CMP + H+ + Phosphatidylglycerophosphate (dihexadec-9-enoyl, n-C16:1)  (cytosol)

30. Glycerol-3-phosphate acyltransferase (C18:0), EC 2.3.1.15
   Glycerol 3-phosphate + Octadecanoyl-ACP (n-C18:0ACP) -> 1-octadecanoyl-sn-glycerol 3-phosphate + Acyl carrier protein  (cytosol)

31. 1-octadecanoyl-sn-glycerol 3-phosphate O-acyltransferase (n-C18:0), EC 2.3.1.51
   1-octadecanoyl-sn-glycerol 3-phosphate + Octadecanoyl-ACP (n-C18:0ACP) -> Acyl carrier protein + 1,2-dioctadecanoyl-sn-glycerol 3-phosphate  (cytosol)
   Genes: WP_071136817.1

32. CDP-diacylglycerol synthetase (n-C18:0), EC 2.7.7.41
   CTP + H+ + 1,2-dioctadecanoyl-sn-glycerol 3-phosphate -> CDP-1,2-dioctadecanoylglycerol + Diphosphate  (cytosol)
   Genes: WP_071138087.1 or WP_083373237.1

33. Phosphatidylserine syntase (n-C18:0), EC 2.7.8.8
   CDP-1,2-dioctadecanoylglycerol + L-Serine -> CMP + H+ + Phosphatidylserine (dioctadecanoyl, n-C18:0)  (cytosol)
   Genes: WP_071137737.1

34. Phosphatidylserine decarboxylase (n-C18:0), EC 4.1.1.65
   H+ + Phosphatidylserine (dioctadecanoyl, n-C18:0) -> CO2 + Phosphatidylethanolamine (dioctadecanoyl, n-C18:0)  (cytosol)
   Genes: WP_071137736.1

35. Glycerol-3-phosphate acyltransferase (C18:1), EC 2.3.1.15
   Glycerol 3-phosphate + Cis-octadec-11-enoyl-[acyl-carrier protein] (n-C18:1) -> 1-octadec-11-enoyl-sn-glycerol 3-phosphate + Acyl carrier protein  (cytosol)

36. 1-octadec-7-enoyl-sn-glycerol 3-phosphate O-acyltransferase (n-C18:1), EC 2.3.1.51
   1-octadec-11-enoyl-sn-glycerol 3-phosphate + Cis-octadec-11-enoyl-[acyl-carrier protein] (n-C18:1) -> Acyl carrier protein + 1,2-dioctadec-11-enoyl-sn-glycerol 3-phosphate  (cytosol)
   Genes: WP_071136817.1

37. CDP-diacylglycerol synthetase (n-C18:1), EC 2.7.7.41
   CTP + H+ + 1,2-dioctadec-11-enoyl-sn-glycerol 3-phosphate -> CDP-1,2-dioctadec-11-enoylglycerol + Diphosphate  (cytosol)
   Genes: WP_071138087.1 or WP_083373237.1

38. Phosphatidylserine syntase (n-C18:1), EC 2.7.8.8
   CDP-1,2-dioctadec-11-enoylglycerol + L-Serine -> CMP + H+ + Phosphatidylserine (dioctadec-11-enoyl, n-C18:1)  (cytosol)
   Genes: WP_071137737.1

39. Phosphatidylserine decarboxylase (n-C18:1), EC 4.1.1.65
   H+ + Phosphatidylserine (dioctadec-11-enoyl, n-C18:1) -> CO2 + Phosphatidylethanolamine (dioctadec-11-enoyl, n-C18:1)  (cytosol)
   Genes: WP_071137736.1

40. Glycerol-3-phosphate dehydrogenase (NAD), EC 1.1.1.94
   Glycerol 3-phosphate + NAD+ <-> Dihydroxyacetone phosphate + H+ + NADH  (cytosol)
   Genes: WP_071136303.1 or WP_071137219.1

41. 2-acyl-glycerophospho-glycerol acyltransferase (n-C18:1)
   2-Acyl-sn-glycero-3-phosphoglycerol (n-C18:1) + ATP + Octadecenoate (n-C18:1) -> AMP + Phosphatidylglycerol (dioctadec-11-enoyl, n-C18:1) + Diphosphate  (cytosol)
   Genes: WP_071136164.1

42. Lysophospholipase L2 (2-acylglycerophosphoethanolamine, n-C12:0)
   2-Acyl-sn-glycero-3-phosphoethanolamine (n-C12:0) + H2O -> Dodecanoate (n-C12:0) + Sn-Glycero-3-phosphoethanolamine + H+  (cytosol)

43. 2-acyl-glycerophospho-ethanolamine acyltransferase (n-C12:0)
   2-Acyl-sn-glycero-3-phosphoethanolamine (n-C12:0) + ATP + Dodecanoate (n-C12:0) -> AMP + Phosphatidylethanolamine (didodecanoyl, n-C12:0) + Diphosphate  (cytosol)
   Genes: WP_071136164.1

44. 2-acyl-glycerophospho-glycerol acyltransferase (n-C12:0)
   2-Acyl-sn-glycero-3-phosphoglycerol (n-C12:0) + ATP + Dodecanoate (n-C12:0) -> AMP + Phosphatidylglycerol (didodecanoyl, n-C12:0) + Diphosphate  (cytosol)
   Genes: WP_071136164.1

45. Glycerophosphodiester phosphodiesterase (Glycerophosphoethanolamine), EC 3.1.4.46
   Sn-Glycero-3-phosphoethanolamine + H2O -> Ethanolamine + Glycerol 3-phosphate + H+  (cytosol)
   Genes: WP_071135907.1 or WP_071136722.1 or WP_071138258.1

46. Lysophospholipase L2 (2-acylglycerophosphoethanolamine, n-C14:0)
   2-Acyl-sn-glycero-3-phosphoethanolamine (n-C14:0) + H2O -> Sn-Glycero-3-phosphoethanolamine + H+ + Tetradecanoate (n-C14:0)  (cytosol)

47. 2-acyl-glycerophospho-ethanolamine acyltransferase (n-C14:0)
   2-Acyl-sn-glycero-3-phosphoethanolamine (n-C14:0) + ATP + Tetradecanoate (n-C14:0) -> AMP + Phosphatidylethanolamine (ditetradecanoyl, n-C14:0) + Diphosphate  (cytosol)
   Genes: WP_071136164.1

48. 2-acyl-glycerophospho-glycerol acyltransferase (n-C14:0)
   2-Acyl-sn-glycero-3-phosphoglycerol (n-C14:0) + ATP + Tetradecanoate (n-C14:0) -> AMP + Phosphatidylglycerol (ditetradecanoyl, n-C14:0) + Diphosphate  (cytosol)
   Genes: WP_071136164.1

49. Lysophospholipase L2 (2-acylglycerophosphoglycerol, n-C14:1)
   2-Acyl-sn-glycero-3-phosphoglycerol (n-C14:1) + H2O -> Glycerophosphoglycerol + H+ + Tetradecenoate (n-C14:1)  (cytosol)

50. Glycerophosphodiester phosphodiesterase (Glycerophosphoglycerol), EC 3.1.4.46
   Glycerophosphoglycerol + H2O -> Glycerol + Glycerol 3-phosphate + H+  (cytosol)
   Genes: WP_071135907.1 or WP_071136722.1

51. 2-acyl-glycerophospho-ethanolamine acyltransferase (n-C14:1)
   2-Acyl-sn-glycero-3-phosphoethanolamine (n-C14:1) + ATP + Tetradecenoate (n-C14:1) -> AMP + Phosphatidylethanolamine (ditetradec-7-enoyl, n-C14:1) + Diphosphate  (cytosol)
   Genes: WP_071136164.1

52. 2-acyl-glycerophospho-glycerol acyltransferase (n-C14:1)
   2-Acyl-sn-glycero-3-phosphoglycerol (n-C14:1) + ATP + Tetradecenoate (n-C14:1) -> AMP + Phosphatidylglycerol (ditetradec-7-enoyl, n-C14:1) + Diphosphate  (cytosol)
   Genes: WP_071136164.1

53. Lysophospholipase L2 (2-acylglycerophosphoglycerol, n-C16:1)
   2-Acyl-sn-glycero-3-phosphoglycerol (n-C16:1) + H2O -> Glycerophosphoglycerol + H+ + Hexadecenoate (n-C16:1)  (cytosol)

54. 2-acyl-glycerophospho-ethanolamine acyltransferase (n-C16:1)
   2-Acyl-sn-glycero-3-phosphoethanolamine (n-C16:1) + ATP + Hexadecenoate (n-C16:1) -> AMP + Phosphatidylethanolamine (dihexadec-9enoyl, n-C16:1) + Diphosphate  (cytosol)
   Genes: WP_071136164.1

55. 2-acyl-glycerophospho-glycerol acyltransferase (n-C16:1)
   2-Acyl-sn-glycero-3-phosphoglycerol (n-C16:1) + ATP + Hexadecenoate (n-C16:1) -> AMP + Phosphatidylglycerol (dihexadec-9-enoyl, n-C16:1) + Diphosphate  (cytosol)
   Genes: WP_071136164.1

56. Phosphatidate phosphatase (periplasmic, n-C16:0), EC 3.1.3.4
   H2O + 1,2-dihexadecanoyl-sn-glycerol 3-phosphate -> 1,2-Diacyl-sn-glycerol (dihexadecanoyl, n-C16:0) + Phosphate  (periplasm)

57. Phosphatidylglycerol phosphate phosphatase (periplasm, n-C14:1)
   H2O + Phosphatidylglycerophosphate (ditetradec-7-enoyl, n-C14:1) -> Phosphatidylglycerol (ditetradec-7-enoyl, n-C14:1) + Phosphate  (periplasm)

58. Phospholipase A1 (phosphatidylglycerol, n-C14:1) (periplasm)
   H2O + Phosphatidylglycerol (ditetradec-7-enoyl, n-C14:1) -> 2-Acyl-sn-glycero-3-phosphoglycerol (n-C14:1) + H+ + Tetradecenoate (n-C14:1)  (periplasm)

59. Phosphatidylglycerol phosphate phosphatase (periplasm, n-C16:1), EC 3.1.3.27
   H2O + Phosphatidylglycerophosphate (dihexadec-9-enoyl, n-C16:1) -> Phosphatidylglycerol (dihexadec-9-enoyl, n-C16:1) + Phosphate  (periplasm)

60. Phospholipase A1 (phosphatidylglycerol, n-C16:1) (periplasm)
   H2O + Phosphatidylglycerol (dihexadec-9-enoyl, n-C16:1) -> 2-Acyl-sn-glycero-3-phosphoglycerol (n-C16:1) + H+ + Hexadecenoate (n-C16:1)  (periplasm)

61. Phospholipase A1 (phosphatidate, n-C18:1) (periplasm)
   H2O + 1,2-dioctadec-11-enoyl-sn-glycerol 3-phosphate -> 2-octadec-11-enoyl-sn-glycerol 3-phosphate + Octadecenoate (n-C18:1)  (periplasm)

62. Phospholipase A1 (phosphatidylethanolamine, n-C12:0) (periplasm)
   H2O + Phosphatidylethanolamine (didodecanoyl, n-C12:0) -> 2-Acyl-sn-glycero-3-phosphoethanolamine (n-C12:0) + Dodecanoate (n-C12:0) + H+  (periplasm)

63. Phospholipase A1 (phosphatidylethanolamine, n-C14:0) (periplasm)
   H2O + Phosphatidylethanolamine (ditetradecanoyl, n-C14:0) -> 2-Acyl-sn-glycero-3-phosphoethanolamine (n-C14:0) + H+ + Tetradecanoate (n-C14:0)  (periplasm)

64. Phospholipase A1 (phosphatidylethanolamine, n-C14:1) (periplasm)
   H2O + Phosphatidylethanolamine (ditetradec-7-enoyl, n-C14:1) -> 2-Acyl-sn-glycero-3-phosphoethanolamine (n-C14:1) + H+ + Tetradecenoate (n-C14:1)  (periplasm)

65. Phospholipase A1 (phosphatidylethanolamine, n-C16:1) (periplasm)
   H2O + Phosphatidylethanolamine (dihexadec-9enoyl, n-C16:1) -> 2-Acyl-sn-glycero-3-phosphoethanolamine (n-C16:1) + H+ + Hexadecenoate (n-C16:1)  (periplasm)

66. Phospholipase A1 (phosphatidylglycerol, n-C12:0) (periplasm)
   H2O + Phosphatidylglycerol (didodecanoyl, n-C12:0) -> 2-Acyl-sn-glycero-3-phosphoglycerol (n-C12:0) + Dodecanoate (n-C12:0) + H+  (periplasm)

67. Phospholipase A1 (phosphatidylglycerol, n-C14:0) (periplasm)
   H2O + Phosphatidylglycerol (ditetradecanoyl, n-C14:0) -> 2-Acyl-sn-glycero-3-phosphoglycerol (n-C14:0) + H+ + Tetradecanoate (n-C14:0)  (periplasm)

68. Phospholipase A1 (phosphatidylglycerol, n-C16:0) (periplasm)
   H2O + Phosphatidylglycerol (dihexadecanoyl, n-C16:0) -> 2-Acyl-sn-glycero-3-phosphoglycerol (n-C16:0) + H+ + Hexadecanoate (n-C16:0)  (periplasm)

69. Phospholipase A1 (phosphatidylglycerol, n-C18:0) (periplasm)
   H2O + Phosphatidylglycerol (dioctadecanoyl, n-C18:0) -> 2-Acyl-sn-glycero-3-phosphoglycerol (n-C18:0) + H+ + Octadecanoate (n-C18:0)  (periplasm)

70. Phospholipase A1 (phosphatidylglycerol, n-C18:1) (periplasm)
   H2O + Phosphatidylglycerol (dioctadec-11-enoyl, n-C18:1) -> 2-Acyl-sn-glycero-3-phosphoglycerol (n-C18:1) + H+ + Octadecenoate (n-C18:1)  (periplasm)

71. Phospholipase A2 (phosphatidate, n-C18:0) (periplasm), EC 3.1.1.4
   H2O + 1,2-dioctadecanoyl-sn-glycerol 3-phosphate -> 1-octadecanoyl-sn-glycerol 3-phosphate + H+ + Octadecanoate (n-C18:0)  (periplasm)

72. Lysophospholipase L1 (2-acylglycerophosphotidate, n-C18:0) (periplasm), EC 3.1.1.5
   1-octadecanoyl-sn-glycerol 3-phosphate + H2O -> Glycerol 3-phosphate + H+ + Octadecanoate (n-C18:0)  (periplasm)

73. Phospholipase A2 (phosphatidylethanolamine, n-C16:0) (periplasm)
   H2O + Phosphatidylethanolamine (dihexadecanoyl, n-C16:0) -> 1-Acyl-sn-glycero-3-phosphoethanolamine (n-C16:0) + H+ + Hexadecanoate (n-C16:0)  (periplasm)

74. Lysophospholipase L1 (2-acylglycerophosphoethanolamine, n-C16:0) (periplasm)
   1-Acyl-sn-glycero-3-phosphoethanolamine (n-C16:0) + H2O -> Sn-Glycero-3-phosphoethanolamine + H+ + Hexadecanoate (n-C16:0)  (periplasm)

75. Phospholipase A2 (phosphatidylethanolamine, n-C18:0) (periplasm)
   H2O + Phosphatidylethanolamine (dioctadecanoyl, n-C18:0) -> 1-Acyl-sn-glycero-3-phosphoethanolamine (n-C18:0) + H+ + Octadecanoate (n-C18:0)  (periplasm)

76. Lysophospholipase L1 (2-acylglycerophosphoethanolamine, n-C18:0) (periplasm)
   1-Acyl-sn-glycero-3-phosphoethanolamine (n-C18:0) + H2O -> Sn-Glycero-3-phosphoethanolamine + H+ + Octadecanoate (n-C18:0)  (periplasm)

77. Phospholipase A2 (phosphatidylethanolamine, n-C18:1) (periplasm)
   H2O + Phosphatidylethanolamine (dioctadec-11-enoyl, n-C18:1) -> 1-Acyl-sn-glycero-3-phosphoethanolamine (n-C18:1) + H+ + Octadecenoate (n-C18:1)  (periplasm)

78. Lysophospholipase L1 (2-acylglycerophosphoethanolamine, n-C18:1) (periplasm)
   1-Acyl-sn-glycero-3-phosphoethanolamine (n-C18:1) + H2O -> Sn-Glycero-3-phosphoethanolamine + H+ + Octadecenoate (n-C18:1)  (periplasm)

79. Sulfite reductase
   5 H+ + 3 NADH + Sulfite -> 3 H2O + Hydrogen sulfide + 3 NAD+  (cytosol)

Genes: WP_071136164.1, WP_071136817.1, WP_071138087.1, WP_083373237.1, WP_071136303.1, WP_071137219.1, WP_071135907.1, WP_071136722.1, WP_071138258.1, WP_071137736.1, WP_071137737.1

Subsystem: Glycerophospholipid metabolism